Fatty acid beta-oxidation in Methylobacter tundripaludum SV96

Class: Lipid metabolism. Proteins placed by automatic annotation (unreviewed entries).

Member: long-chain-acyl-CoA dehydrogenase (EC 1.3.8.8); medium-chain acyl-CoA dehydrogenase (EC 1.3.8.7). Genes: Mettu_3920 (G3J0P9)
  a long-chain 2,3-saturated fatty acyl-CoA + oxidized [electron-transfer flavoprotein] + H(+) = a long-chain (2E)-enoyl-CoA + reduced [electron-transfer flavoprotein] [RHEA:17721]
  a medium-chain 2,3-saturated fatty acyl-CoA + oxidized [electron-transfer flavoprotein] + H(+) = a medium-chain (2E)-enoyl-CoA + reduced [electron-transfer flavoprotein] [RHEA:14477]
Member: 3-hydroxyacyl-CoA dehydrogenase (EC 1.1.1.35). Genes: Mettu_3921 (G3J0Q0)
  a (3S)-3-hydroxyacyl-CoA + NAD(+) = a 3-oxoacyl-CoA + NADH + H(+) [RHEA:22432]
